Isopentenyl diphosphate biosynthesis via DXP pathway in Wohlfahrtiimonas chitiniclastica SH04

Class: Isoprenoid biosynthesis. Proteins placed by automatic annotation (unreviewed entries).

Sub-pathway: isopentenyl diphosphate from 1-deoxy-D-xylulose 5-phosphate
Step 1 of 6: 1-deoxy-D-xylulose-5-phosphate reductoisomerase (EC 1.1.1.267). Genes: dxr (F387_00020, L8XX70)
  2-C-methyl-D-erythritol 4-phosphate + NADP(+) = 1-deoxy-D-xylulose 5-phosphate + NADPH + H(+) [RHEA:13717]
Step 2 of 6: 2-C-methyl-D-erythritol 4-phosphate cytidylyltransferase (EC 2.7.7.60). Genes: ispD (F387_01399, L8XXX2)
  2-C-methyl-D-erythritol 4-phosphate + CTP + H(+) = 4-CDP-2-C-methyl-D-erythritol + diphosphate [RHEA:13429]
Step 3 of 6: 4-(cytidine 5'-diphospho)-2-C-methyl-D-erythritol kinase (EC 2.7.1.148). Genes: ispE (F387_00899, L8XYN5)
  4-CDP-2-C-methyl-D-erythritol + ATP = 4-CDP-2-C-methyl-D-erythritol 2-phosphate + ADP + H(+) [RHEA:18437]
Step 4 of 6: 2-C-methyl-D-erythritol 2,4-cyclodiphosphate synthase (EC 4.6.1.12). Genes: ispF (F387_01398, L8XXR4)
  4-CDP-2-C-methyl-D-erythritol 2-phosphate = 2-C-methyl-D-erythritol 2,4-cyclic diphosphate + CMP [RHEA:23864]
Step 5 of 6: (E)-4-hydroxy-3-methylbut-2-enyl-diphosphate synthase (flavodoxin) (EC 1.17.7.3). Genes: ispG (F387_00349, L8XZE6)
  (2E)-4-hydroxy-3-methylbut-2-enyl diphosphate + oxidized [flavodoxin] + H2O + 2 H(+) = 2-C-methyl-D-erythritol 2,4-cyclic diphosphate + reduced [flavodoxin] [RHEA:43604]
Step 6 of 6: 4-hydroxy-3-methylbut-2-enyl diphosphate reductase (EC 1.17.7.4). Genes: ispH (F387_00804, L8XZ26)
  dimethylallyl diphosphate + 2 oxidized [2Fe-2S]-[ferredoxin] + H2O = (2E)-4-hydroxy-3-methylbut-2-enyl diphosphate + 2 reduced [2Fe-2S]-[ferredoxin] + 2 H(+) [RHEA:24825]
  isopentenyl diphosphate + 2 oxidized [2Fe-2S]-[ferredoxin] + H2O = (2E)-4-hydroxy-3-methylbut-2-enyl diphosphate + 2 reduced [2Fe-2S]-[ferredoxin] + 2 H(+) [RHEA:24488]
